Gluconeogenesis in Helicocarpus griseus UAMH5409

Class: Carbohydrate biosynthesis. Proteins placed by automatic annotation (unreviewed entries).

Member: triose-phosphate isomerase (EC 5.3.1.1). Genes: AJ79_08431 (A0A2B7WT09), AJ79_07386 (A0A2B7X3J2)
  D-glyceraldehyde 3-phosphate = dihydroxyacetone phosphate [RHEA:18585]
Member: phosphoenolpyruvate carboxykinase (ATP) (EC 4.1.1.49). Genes: AJ79_03760 (A0A2B7XX28)
  oxaloacetate + ATP = phosphoenolpyruvate + ADP + CO2 [RHEA:18617]
Member: pyruvate carboxylase (EC 6.4.1.1). Genes: AJ79_02270 (A0A2B7Y2G8)
  hydrogencarbonate + pyruvate + ATP = oxaloacetate + ADP + phosphate + H(+) [RHEA:20844]
